Ligand: MST1
Organism: Sus scrofa

Receptors in cell-cell communication lists:
1. MST1R: listed by ConnectomeDB2025; inferred from the human pair; PMID 8062829, 9045873